Pathway: FoxO signaling pathway - Trichechus manatus latirostris (Florida manatee)
KEGG pathway tmu04068
Organism: Trichechus manatus latirostris (Florida manatee) (Eukaryotes > Animals > Mammals > other Eutheria)
Projected from a reference pathway through KEGG orthologs, so not all of it need apply to this organism.
Class: Environmental Information Processing > Signal transduction

Interactions and regulation (reference wiring, genes placed by orthology)
Key: -> activation, -| inhibition, => induced expression, =| repressed expression, --- binding, -+- dissociation, ..> indirect effect, -/- lost interaction, ... state change.
TGFB1/TGFB2/TGFB3 -> TGFBR1/TGFBR2
TGFBR1/TGFBR2 -> SMAD3
ADP -> STK11
STK11 -> PRKAA1 group (PRKAA1, PRKAA2, PRKAB2, PRKAB1, PRKAG3, PRKAG2, PRKAG1); FOXO1 group (FOXO1, FOXO3, FOXO4, FOXO6) (phosphorylation)
PRKAA1 group -> FOXO1 group (phosphorylation)
AMP -> STK11
SMAD4 -> SMAD3
MAPK8/MAPK10/MAPK9 -> FOXO1 group (phosphorylation)
STK4 -> FOXO1 group (phosphorylation)
NLK -| FOXO1 group (phosphorylation)
IGF1 -> 101355333 [IGF1R]
101355333 [IGF1R] -> IRS1 group (IRS1, IRS2, IRS4, 101362072 [IRS3])
IRS1 group -> PIK3CA group (PIK3CA, PIK3CB, PIK3CD, PIK3R2, PIK3R1, PIK3R3)
PIK3CA group -> Phosphatidylinositol-3,4,5-trisphosphate
Phosphatidylinositol-3,4,5-trisphosphate -> PDPK1
PDPK1 -> CHUK/IKBKB; AKT3/AKT2/AKT1; SGK2/SGK3/101349244 [SGK1] (phosphorylation)
SGK2/SGK3/101349244 [SGK1] -| FOXO1 group (phosphorylation)
AKT3/AKT2/AKT1 -> CHUK/IKBKB (phosphorylation)
AKT3/AKT2/AKT1 -| FOXO1 group (phosphorylation)
CHUK/IKBKB -| FOXO1 group (phosphorylation)
CHUK/IKBKB -| PTEN
PTEN -| Phosphatidylinositol-3,4,5-trisphosphate (dephosphorylation)
INS -> INSR
INSR -> IRS1 group
SETD7 -| FOXO1 group (methylation)
L-Glutamate -> GRM1
GRM1 --- AGAP2
AGAP2 -> PIK3CA group (indirect effect)
IL6 -> STAT3 (indirect effect)
STAT3 -> FOXO1 group
IL10 -> STAT3 (indirect effect)
CSNK1E -> FOXO1 group (phosphorylation)
MAPK11 group (MAPK11, MAPK12, MAPK14, MAPK13) -> FOXO1 group (phosphorylation)
CDK2 -| FOXO1 group (phosphorylation)
PRMT1 -> FOXO1 group (methylation)
USP7 -| FOXO1 group
FOXO1 group => CCNB1 group (CCNB1, CCNB2, CCNB3, 101354738 [CCNB1]); CCND1/CCND2; CCNG2; 101351137 [CDKN2B]; CDKN2D; CDKN1A; CDKN1B; RBL2; PLK1 group (PLK1, PLK2, PLK3, PLK4); GADD45B/GADD45A/GADD45G; FASLG; BCL2L11; TNFSF10; BCL6; BNIP3; ATG12; GABARAPL1/GABARAPL2/GABARAP; CAT; SOD2/105756103 [SOD2]; ATM/111821652 [ATM]; PCK2/PCK1; G6PC3/G6PC2/G6PC1; IL7R; KLF2; S1PR1/S1PR4; RAG1/RAG2; DEPP1
EGF -> EGFR
EGFR -> GRB2
GRB2 -> SOS2/SOS1
SOS2/SOS1 -> HRAS/KRAS/NRAS
HRAS/KRAS/NRAS -> BRAF/RAF1/ARAF
BRAF/RAF1/ARAF -> MAP2K1/MAP2K2 (phosphorylation)
MAP2K1/MAP2K2 -> MAPK3/MAPK1 (phosphorylation)
MAPK3/MAPK1 -| FOXO1 group (phosphorylation)

Genes
PIK3CA (101346849): phosphatidylinositol 4,5-bisphosphate 3-kinase catalytic subunit alpha isoform isoform X1 [K00922; EC 2.7.1.153]
PIK3CB (101358678): phosphatidylinositol 4,5-bisphosphate 3-kinase catalytic subunit beta isoform isoform X1 [K00922; EC 2.7.1.153]
PIK3CD (101359658): phosphatidylinositol 4,5-bisphosphate 3-kinase catalytic subunit delta isoform isoform X2 [K00922; EC 2.7.1.153]
G6PC3 (101352258): glucose-6-phosphatase 3 isoform X2 [K01084; EC 3.1.3.9]
G6PC2 (101352450): glucose-6-phosphatase 2 isoform X1 [K01084; EC 3.1.3.9]
G6PC1 (101358292): glucose-6-phosphatase isoform X1 [K01084; EC 3.1.3.9]
PTEN (101355243): phosphatidylinositol-3,4,5-trisphosphate 3-phosphatase and dual-specificity protein phosphatase PTEN [K01110; EC 3.1.3.16, 3.1.3.48, 3.1.3.67]
PCK2 (101343675): phosphoenolpyruvate carboxykinase [GTP], mitochondrial [K01596; EC 4.1.1.32]
PCK1 (101350173): phosphoenolpyruvate carboxykinase, cytosolic [GTP] [K01596; EC 4.1.1.32]
CDK2 (101355616): cyclin-dependent kinase 2 isoform X2 [K02206; EC 2.7.11.22]
PIK3R2 (101343804): phosphatidylinositol 3-kinase regulatory subunit beta [K02649]
PIK3R1 (101347746): phosphatidylinositol 3-kinase regulatory subunit alpha isoform X1 [K02649]
PIK3R3 (101351035): phosphatidylinositol 3-kinase regulatory subunit gamma [K02649]
HRAS (101342804): GTPase HRas isoform X2 [K02833]
SOS2 (101347392): son of sevenless [K03099]
SOS1 (101359592): son of sevenless [K03099]
CAT (101361987): catalase [K03781; EC 1.11.1.6]
SKP2 (101348198): S-phase kinase-associated protein 2 [K03875]
S1PR1 (101346522): sphingosine 1-phosphate receptor 1 [K04288]
S1PR4 (101345635): LOW QUALITY PROTEIN: sphingosine 1-phosphate receptor 4 [K04293]
EGF (101355971): epidermal growth factor [K04357]
EGFR (101356822): epidermal growth factor receptor [K04361; EC 2.7.10.1]
GRB2 (101359012): growth factor receptor-bound protein 2 [K04364]
BRAF (101353421): B-Raf proto-oncogene serine/threonine-protein kinase [K04365; EC 2.7.11.1]
RAF1 (101357840): RAF proto-oncogene serine/threonine-protein kinase [K04366; EC 2.7.11.1]
MAP2K1 (101343332): mitogen-activated protein kinase kinase 1 [K04368; EC 2.7.12.2]
MAP2K2 (101341078): mitogen-activated protein kinase kinase 2 [K04369; EC 2.7.12.2]
MAPK3 (101340589): mitogen-activated protein kinase 1/3 [K04371; EC 2.7.11.24]
MAPK1 (101358526): mitogen-activated protein kinase 1/3 [K04371; EC 2.7.11.24]
TGFBR2 (101354258): TGF-beta receptor type-2 [K04388; EC 2.7.11.30]
FASLG (101344408): tumor necrosis factor ligand superfamily member 6 isoform X1 [K04389]
GADD45B (101348099): growth arrest and DNA-damage-inducible protein [K04402]
GADD45A (101353013): growth arrest and DNA-damage-inducible protein [K04402]
GADD45G (101361119): growth arrest and DNA-damage-inducible protein [K04402]
STK4 (101351731): serine/threonine-protein kinase 4 isoform X1 [K04411]
MAPK8 (101343546): mitogen-activated protein kinase 8/9/10 (c-Jun N-terminal kinase) [K04440; EC 2.7.11.24]
MAPK10 (101351734): mitogen-activated protein kinase 8/9/10 (c-Jun N-terminal kinase) [K04440; EC 2.7.11.24]
MAPK9 (101351967): mitogen-activated protein kinase 8/9/10 (c-Jun N-terminal kinase) [K04440; EC 2.7.11.24]
MAPK11 (101347350): p38 MAP kinase [K04441; EC 2.7.11.24]
MAPK12 (101352466): p38 MAP kinase [K04441; EC 2.7.11.24]
MAPK14 (101361614): p38 MAP kinase [K04441; EC 2.7.11.24]
MAPK13 (101361872): p38 MAP kinase [K04441; EC 2.7.11.24]
AKT3 (101350197): RAC serine/threonine-protein kinase [K04456; EC 2.7.11.1]
AKT2 (101356099): RAC serine/threonine-protein kinase [K04456; EC 2.7.11.1]
AKT1 (101360493): RAC serine/threonine-protein kinase [K04456; EC 2.7.11.1]
CHUK (101341290): inhibitor of nuclear factor kappa-B kinase subunit alpha isoform X1 [K04467; EC 2.7.11.10]
NLK (101340490): nemo like kinase [K04468; EC 2.7.11.24]
CREBBP (101344282): CREB-binding protein [K04498; EC 2.3.1.48]
EP300 (101349614): histone acetyltransferase p300 [K04498; EC 2.3.1.48]
SMAD4 (101358763): mothers against decapentaplegic homolog 4 [K04501]
CCND1 (101359745): G1/S-specific cyclin-D1 [K04503]
INS (101346705): insulin [K04526]
INSR (101360415): insulin receptor [K04527; EC 2.7.10.1]
SOD2 (101345412): superoxide dismutase [Mn], mitochondrial [K04564; EC 1.15.1.1]
105756103: superoxide dismutase [Mn], mitochondrial-like [K04564; EC 1.15.1.1]
GRM1 (101357087): metabotropic glutamate receptor 1 isoform X1 [K04603]
TGFBR1 (101359953): TGF-beta receptor type-1 [K04674; EC 2.7.11.30]
101351137: cyclin-dependent kinase 4 inhibitor B [K04685]
STAT3 (101342651): signal transducer and activator of transcription 3 isoform X3 [K04692]
TNFSF10 (101359129): tumor necrosis factor ligand superfamily member 10 isoform X2 [K04721]
ATM (101355206): serine-protein kinase ATM isoform X1 [K04728; EC 2.7.11.1]
111821652: serine-protein kinase ATM-like [K04728; EC 2.7.11.1]
IL7R (101351100): interleukin-7 receptor subunit alpha isoform X2 [K05072]
101355333: insulin-like growth factor 1 receptor [K05087; EC 2.7.10.1]
IL6 (101351590): interleukin-6 [K05405]
IL10 (101342743): interleukin-10 [K05443]
IGF1 (101361934): insulin-like growth factor 1 [K05459]
CCNB1 (101347242): G2/mitotic-specific cyclin-B1 isoform X1 [K05868]
101354738: G2/mitotic-specific cyclin-B1-like [K05868]
PDPK1 (101353040): 3-phosphoinositide-dependent protein kinase 1 [K06276; EC 2.7.11.1]
CDKN2D (101355189): cyclin-dependent kinase inhibitor 2D [K06623]
CDKN1B (101360273): cyclin-dependent kinase inhibitor 1B [K06624]
CDKN1A (101342008): cyclin-dependent kinase inhibitor 1A [K06625]
PLK1 (101355942): polo-like kinase 1 [K06631; EC 2.7.11.21]
MDM2 (101349408): E3 ubiquitin-protein ligase Mdm2 isoform X1 [K06643; EC 2.3.2.27]
IRS2 (101345051): insulin receptor substrate 2 [K07187]
SLC2A4 (101358486): solute carrier family 2, facilitated glucose transporter member 4 isoform X1 [K07191]
PRKAA1 (101346784): 5'-AMP-activated protein kinase catalytic subunit alpha-1 [K07198; EC 2.7.11.31]
PRKAA2 (101360368): 5'-AMP-activated protein kinase catalytic subunit alpha-2 isoform X1 [K07198; EC 2.7.11.31]
PRKAB2 (101356476): 5'-AMP-activated protein kinase subunit beta-2 isoform X2 [K07199]
PRKAB1 (101361359): 5'-AMP-activated protein kinase subunit beta-1 isoform X2 [K07199]
PRKAG3 (101341480): 5'-AMP-activated protein kinase subunit gamma-3 [K07200]
PRKAG2 (101349182): 5'-AMP-activated protein kinase subunit gamma-2 isoform X2 [K07200]
PRKAG1 (101352672): 5'-AMP-activated protein kinase subunit gamma-1 isoform X1 [K07200]
FOXO1 (101340503): LOW QUALITY PROTEIN: forkhead box protein O1 [K07201]
IKBKB (101351256): inhibitor of nuclear factor kappa-B kinase subunit beta isoform X1 [K07209; EC 2.7.11.10]
STK11 (101354514): serine/threonine-protein kinase STK11 [K07298; EC 2.7.11.1]
KRAS (101347525): GTPase KRas isoform X3 [K07827]
NRAS (101344230): GTPase NRas isoform X1 [K07828]
ATG12 (101348349): ubiquitin-like protein ATG12 isoform X2 [K08336]
GABARAPL1 (101346525): gamma-aminobutyric acid receptor-associated protein-like 1 [K08341]
GABARAPL2 (101347875): gamma-aminobutyric acid receptor-associated protein-like 2 [K08341]
GABARAP (101359453): gamma-aminobutyric acid receptor-associated protein [K08341]
ARAF (101351589): A-Raf proto-oncogene serine/threonine-protein kinase [K08845; EC 2.7.11.1]
PLK2 (101355876): polo-like kinase 2 [K08861; EC 2.7.11.21]
PLK3 (101355672): polo-like kinase 3 [K08862; EC 2.7.11.21]
PLK4 (101349926): polo-like kinase 4 [K08863; EC 2.7.11.21]
CSNK1E (101361763): casein kinase I isoform X2 [K08960; EC 2.7.11.1]
FOXG1 (101348257): forkhead box protein G1 [K09385]
FOXO3 (101354741): forkhead box protein O3 [K09408]
CCNG2 (101350081): cyclin G2 [K10146]
CCND2 (101351510): G1/S-specific cyclin-D2 isoform X1 [K10151]
RAG1 (101345589): V(D)J recombination-activating protein 1 [K10628; EC 2.3.2.27]
RAG2 (101345843): recombination-activating protein 2 [K10988]
SIRT1 (101342951): NAD-dependent protein deacetylase sirtuin-1 isoform X1 [K11411; EC 2.3.1.286]
SETD7 (101344981): histone-lysine N-methyltransferase SETD7 [K11431; EC 2.1.1.364]
PRMT1 (101348020): type I protein arginine methyltransferase [K11434; EC 2.1.1.319]
USP7 (101353384): ubiquitin carboxyl-terminal hydrolase 7 [K11838; EC 3.4.19.12]
FOXO4 (101358942): forkhead box protein O4 [K12358]
101349244: serine/threonine-protein kinase Sgk1 isoform X1 [K13302; EC 2.7.11.1]
SGK2 (101357765): serine/threonine-protein kinase Sgk2 [K13303; EC 2.7.11.1]
SGK3 (101343492): serine/threonine-protein kinase Sgk3 isoform X1 [K13304; EC 2.7.11.1]
TGFB1 (101342543): transforming growth factor beta-1 isoform X2 [K13375]
TGFB2 (101347669): transforming growth factor beta-2 isoform X1 [K13376]
TGFB3 (101358028): transforming growth factor beta-3 [K13377]
BNIP3 (101343861): BCL2/adenovirus E1B 19 kDa protein-interacting protein 3 [K15464]
BCL6 (101350478): B-cell lymphoma 6 protein [K15618]
IRS1 (101356151): insulin receptor substrate 1 [K16172]
RBL2 (101360818): retinoblastoma-like protein 2 isoform X1 [K16332]
BCL2L11 (101352493): bcl-2-like protein 11 isoform X2 [K16341]
101362072: insulin receptor substrate 1-like [K17445]
IRS4 (101350401): insulin receptor substrate 4 isoform X1 [K17446]
KLF2 (101355634): Krueppel-like factor 2 [K17845]
FOXO6 (101349605): forkhead box protein O6 [K17847]
AGAP2 (101355788): arf-GAP with GTPase, ANK repeat and PH domain-containing protein 2 isoform X1 [K17848]
CCNB2 (101346906): G2/mitotic-specific cyclin-B2 [K21770]
CCNB3 (101346390): G2/mitotic-specific cyclin-B3 isoform X1 [K21771]
SMAD3 (101344857): mothers against decapentaplegic homolog 3 [K23605]
DEPP1 (105756986): protein DEPP1 [K27679]
